Thiamine metabolism - Bradyrhizobium daqingense
KEGG pathway bdg00730
Organism: Bradyrhizobium daqingense (Prokaryotes > Bacteria > Alphaproteobacteria > Bradyrhizobium)
Derived from the reference map by orthology, which does not show that the pathway is active here.
Only part of this genome's gene assignments is listed here.
Class: Metabolism > Metabolism of cofactors and vitamins

[Thiamine biosynthesis, archaea, AIR (+ NAD+) => TMP/TPP (module M00896, partly present)]
Step 1: Glycine + NAD+ => ADP-5-ethyl-4-methylthiazole-2-carboxylate. Reaction R12026.
Step 2: ADP-5-ethyl-4-methylthiazole-2-carboxylate => 2-(2-Carboxy-4-methylthiazol-5-yl)ethyl phosphate. Reaction R10711.
Step 3: New starting compound: Aminoimidazole ribotide => 4-Amino-2-methyl-5-(phosphooxymethyl)pyrimidine. Aminoimidazole ribotide + S-Adenosyl-L-methionine <=> 4-Amino-2-methyl-5-(phosphooxymethyl)pyrimidine + 5'-Deoxyadenosine + L-Methionine + Formate + CO (R03472, EC 4.1.99.17). Catalysed by phosphomethylpyrimidine synthase: thiC (LPJ38_14090).
Step 4: 4-Amino-2-methyl-5-(phosphooxymethyl)pyrimidine => 4-Amino-5-hydroxymethyl-2-methylpyrimidine diphosphate. ATP + 4-Amino-2-methyl-5-(phosphooxymethyl)pyrimidine <=> ADP + 4-Amino-5-hydroxymethyl-2-methylpyrimidine diphosphate (R04509, EC 2.7.4.7). Catalysed by hydroxymethylpyrimidine/phosphomethylpyrimidine kinase: thiD (LPJ38_31545).
Step 5: 4-Amino-5-hydroxymethyl-2-methylpyrimidine diphosphate + 2-(2-Carboxy-4-methylthiazol-5-yl)ethyl phosphate => Thiamin monophosphate. Reaction R10712.
Step 6: Thiamin monophosphate => Thiamin diphosphate. ATP + Thiamin monophosphate <=> ADP + Thiamin diphosphate (R00617, EC 2.7.4.16). Catalysed by thiamine-monophosphate kinase: thiL (LPJ38_27180).

[Further reactions]
* 1-Deoxy-D-xylulose 5-phosphate + Iminoglycine + Thiocarboxy-[sulfur-carrier protein] => 2-[(2R,5Z)-2-Carboxy-4-methylthiazol-5(2H)-ylidene]ethyl phosphate. 1-Deoxy-D-xylulose 5-phosphate + Iminoglycine + Thiocarboxy-[sulfur-carrier protein] <=> 2-[(2R,5Z)-2-Carboxy-4-methylthiazol-5(2H)-ylidene]ethyl phosphate + Sulfur-carrier protein + 2 H2O (R10247, EC 2.8.1.10). Catalysed by thiazole synthase: LPJ38_14100.
* Thiamin monophosphate => Thiamine. Thiamin monophosphate + H2O <=> Thiamine + Orthophosphate (R02135, EC 3.1.3.1). Catalysed by alkaline phosphatase: LPJ38_04930.
* 4-Amino-5-hydroxymethyl-2-methylpyrimidine => 4-Amino-2-methyl-5-(phosphooxymethyl)pyrimidine. ATP + 4-Amino-5-hydroxymethyl-2-methylpyrimidine <=> ADP + 4-Amino-2-methyl-5-(phosphooxymethyl)pyrimidine (R03471, EC 2.7.1.49). Catalysed by hydroxymethylpyrimidine/phosphomethylpyrimidine kinase: thiD.
* Thiamin diphosphate => Thiamin triphosphate. Thiamin diphosphate + ADP <=> Thiamin triphosphate + AMP (R11319, EC 2.7.4.3). Catalysed by adenylate kinase: LPJ38_01750.
* Thiamine => 4-Amino-5-hydroxymethyl-2-methylpyrimidine + 5-(2-Hydroxyethyl)-4-methylthiazole. Thiamine + H2O <=> 4-Amino-5-hydroxymethyl-2-methylpyrimidine + 5-(2-Hydroxyethyl)-4-methylthiazole + H+ (R02133, EC 3.5.99.2). Catalysed by thiaminase (transcriptional activator TenA): tenA (LPJ38_11035).
* 4-Amino-5-aminomethyl-2-methylpyrimidine => 4-Amino-5-hydroxymethyl-2-methylpyrimidine. 4-Amino-5-aminomethyl-2-methylpyrimidine + H2O <=> 4-Amino-5-hydroxymethyl-2-methylpyrimidine + Ammonia (R09993, EC 3.5.99.2). Catalysed by thiaminase (transcriptional activator TenA): tenA.
* D-Glyceraldehyde 3-phosphate + Pyruvate => 1-Deoxy-D-xylulose 5-phosphate. Pyruvate + D-Glyceraldehyde 3-phosphate <=> 1-Deoxy-D-xylulose 5-phosphate + CO2 (R05636, EC 2.2.1.7). Catalysed by 1-deoxy-D-xylulose-5-phosphate synthase: dxs (LPJ38_16150).
* [Enzyme]-cysteine + L-Cysteine => [Enzyme]-S-sulfanylcysteine. [Enzyme]-cysteine + L-Cysteine <=> [Enzyme]-S-sulfanylcysteine + L-Alanine (R07460, EC 2.8.1.7). Catalysed by cysteine desulfurase: LPJ38_23525, nifS (LPJ38_37120).
